L-alanine degradation via dehydrogenase pathway in Arcanobacterium bovis

Class: Amino-acid degradation. Proteins placed by automatic annotation (unreviewed entries).

Sub-pathway: NH(3) and pyruvate from L-alanine
Step 1 of 1: alanine dehydrogenase (EC 1.4.1.1). Genes: ald (EZJ44_07725, A0A4Q9V0J3)
  L-alanine + NAD(+) + H2O = pyruvate + NH4(+) + NADH + H(+) [RHEA:18405]
